Capsule polysaccharide biosynthesis in Streptococcus mitis

Class: Capsule biogenesis. Proteins placed by automatic annotation (unreviewed entries).

Member: non-specific protein-tyrosine kinase (EC 2.7.10.2). Genes: wze (Q6L5R0)
  L-tyrosyl-[protein] + ATP = O-phospho-L-tyrosyl-[protein] + ADP + H(+) [RHEA:10596]
Member: protein-tyrosine-phosphatase (EC 3.1.3.48). Genes: wzh (Q6L5R2)
  O-phospho-L-tyrosyl-[protein] + H2O = L-tyrosyl-[protein] + phosphate [RHEA:10684]
Other members. Genes: wzd (Q6L5R1)
